Organism: Lutibacter profundi. Proteins placed by automatic annotation (unreviewed entries).

Other members. Genes: Lupro_12395 (A0A109RPA0)

Pathway: purine nucleoside salvage (purine metabolism) in Lutibacter profundi.
